Organism: Ostreococcus tauri. Proteins placed by automatic annotation (unreviewed entries).

Sub-pathway: D-ribose 5-phosphate from beta-D-ribopyranose
Step 2 of 2: ribokinase (EC 2.7.1.15). Genes: OT_ostta13g01870 (A0A096P802)
  D-ribose + ATP = D-ribose 5-phosphate + ADP + H(+) [RHEA:13697]

Pathway: D-ribose degradation (carbohydrate metabolism) in Ostreococcus tauri.
